A KEGG organism pathway
Organism: Ruoffia tabacinasalis (Prokaryotes > Bacteria > Bacilli > Ruoffia)
Projected from a reference pathway through KEGG orthologs, so not all of it need apply to this organism.
Only part of this genome's gene assignments is listed here.

Reactions:
* 3-Phospho-D-glyceroyl phosphate => D-Glyceraldehyde 3-phosphate. D-Glyceraldehyde 3-phosphate + Orthophosphate + NAD+ <=> 3-Phospho-D-glyceroyl phosphate + NADH + H+ (R01061, EC 1.2.1.12). Catalysed by glyceraldehyde 3-phosphate dehydrogenase (phosphorylating): gap (VQP54_11395).
* D-Glyceraldehyde 3-phosphate <=> Glycerone phosphate (R01015, EC 5.3.1.1). Catalysed by triosephosphate isomerase (TIM): tpiA (VQP54_11405).
* D-Fructose 6-phosphate + D-Glyceraldehyde 3-phosphate <=> D-Erythrose 4-phosphate + D-Xylulose 5-phosphate (R01067, EC 2.2.1.1). Catalysed by transketolase: tkt (VQP54_08375).
* Sedoheptulose 7-phosphate + D-Glyceraldehyde 3-phosphate <=> D-Ribose 5-phosphate + D-Xylulose 5-phosphate (R01641, EC 2.2.1.1). Catalysed by transketolase: tkt.
* D-Ribose 5-phosphate <=> D-Ribulose 5-phosphate (R01056, EC 5.3.1.6). Catalysed by ribose 5-phosphate isomerase A: rpiA (VQP54_04265).
* D-Xylulose 5-phosphate => D-Ribulose 5-phosphate. D-Ribulose 5-phosphate <=> D-Xylulose 5-phosphate (R01529, EC 5.1.3.1). Catalysed by ribulose-phosphate 3-epimerase: rpe (VQP54_02115).
* Pyruvate => Phosphoenolpyruvate. ATP + Pyruvate + Orthophosphate <=> AMP + Phosphoenolpyruvate + Diphosphate (R00206, EC 2.7.9.1). Catalysed by pyruvate, orthophosphate dikinase: ppdK (VQP54_02590).
* Oxaloacetate => Phosphoenolpyruvate. ATP + Oxaloacetate <=> ADP + Phosphoenolpyruvate + CO2 (R00341, EC 4.1.1.49). Catalysed by phosphoenolpyruvate carboxykinase (ATP): VQP54_03545.

The pathway described above: Carbon fixation in photosynthetic organisms - Ruoffia tabacinasalis
KEGG pathway rtf00710
Class: Metabolism > Energy metabolism
